Methylglyoxal degradation in Pseudomonas viridiflava ICMP 13104

Class: Secondary metabolite metabolism. Proteins placed by automatic annotation (unreviewed entries).

Sub-pathway: (R)-lactate from methylglyoxal
Step 1 of 2: lactoylglutathione lyase (EC 4.4.1.5). Genes: AO067_19855 (A0A0W0HL38)
  (R)-S-lactoylglutathione = methylglyoxal + glutathione [RHEA:19069]
Step 2 of 2: hydroxyacylglutathione hydrolase (EC 3.1.2.6). Genes: gloB (AO067_18460, A0A0W0I5K8)
  an S-(2-hydroxyacyl)glutathione + H2O = a 2-hydroxy carboxylate + glutathione + H(+) [RHEA:21864]
